Organism: Cyanidioschyzon merolae
Source: MapMan bin assignment (Mercator4 X4, Ensembl Plants 39)

Genes assigned to this bin (1):
- CYME_CMH246C (probable DNA repair protein SPR18)

MapMan bin: DNA damage response > DNA repair mechanisms > homologous recombination repair (HR) > Smc5-Smc6 complex > SMC5 component
Identifier: 14.5.6.5.1
Parent bin: DNA damage response > DNA repair mechanisms > homologous recombination repair (HR) > Smc5-Smc6 complex
